# Integrated stress response (ISR) signaling pathway - Candidatus Nanohalovita haloferacivicina
KEGG pathway nhf04156
Organism: Candidatus Nanohalovita haloferacivicina (Prokaryotes > Archaea > Nanohalarchaeota > Nanohalovita)
Derived from the reference map by orthology, which does not show that the pathway is active here.
Only part of this genome's gene assignments is listed here.
Class: Cellular Processes > Cell growth and death

## Genes
  dnaK (HBNXNv_0041): molecular chaperone DnaK [K04043]
